7,8-dihydroneopterin triphosphate biosynthesis in Sphingomonas carotinifaciens

Class: Cofactor biosynthesis. Proteins placed by automatic annotation (unreviewed entries).

Sub-pathway: 7,8-dihydroneopterin triphosphate from GTP
Step 1 of 1: GTP cyclohydrolase I (EC 3.5.4.16). Genes: folE (SAMN05216557_1033, A0A1G7K7L1)
  GTP + H2O = 7,8-dihydroneopterin 3'-triphosphate + formate + H(+) [RHEA:17473]
